# Quorum sensing - Lacipirellula parvula
KEGG pathway lpav02024
Organism: Lacipirellula parvula (Prokaryotes > Bacteria > Planctomycetota > Lacipirellula)
The steps and any description are KEGG's general ones. This genome's genes are matched to them by orthology.
Class: Cellular Processes > Cellular community - prokaryotes

Quorum sensing (QS) is a regulatory system that allows bacteria to share information about cell density and adjust gene expression accordingly. All QS bacteria produce and release chemical signal molecules called autoinducers (AIs) that increase in concentration as a function of cell density. The most commonly studied AIs belong to one of the following three categories: acylated homoserine lactones, also referred to as AI-1, used by Gram-negative bacteria; peptide signals, used by Gram-positive bacteria; and AI-2, used by both Gram-negative and Gram-positive bacteria. QS can be divided into at least 4 steps: production of AIs by the bacterial cell; release of AIs, either actively or passively, into the surrounding environment; recognition of AIs by specific receptors; and leading to changes in gene regulation once they exceed a threshold concentration. The processes controlled by QS include virulence, competence, conjugation, antibiotic production, motility, sporulation, and biofilm formation.

## Genes
  PLANPX_4323: anthranilate synthase [K01657; EC 4.1.3.27]
  PLANPX_5104: hypothetical protein [K18101; EC 2.4.1.-]
  PLANPX_0850: DNA-binding response regulator KdpE [K07667]
  PLANPX_2509: putative aldolase [K08321; EC 2.3.1.245]
  PLANPX_5582: hypothetical protein [K20276]
  PLANPX_1020: long-chain-fatty-acid--CoA ligase [K01897; EC 6.2.1.3]
  PLANPX_4258: long-chain-fatty-acid--CoA ligase [K01897; EC 6.2.1.3]
  PLANPX_5687: long-chain-fatty-acid--CoA ligase [K01897; EC 6.2.1.3]
  PLANPX_1788: hypothetical protein [K01218; EC 3.2.1.78]
  PLANPX_1043: diaminohydroxyphosphoribosylaminopyrimidine deaminase [K11752; EC 3.5.4.26, 1.1.1.193]
  PLANPX_5250: hypothetical protein [K18139]
  PLANPX_1836: oligopeptide ABC transporter [K15580]
  PLANPX_1837: oligopeptide transporter [K15581]
  PLANPX_1839: oligopeptide transporter [K15582]
  PLANPX_3079: hypothetical protein [K02035]
  PLANPX_5908: hypothetical protein [K02035]
  PLANPX_5907: ABC transporter [K02033]
  PLANPX_5906: dppC [K02034]
  PLANPX_5905: oppD [K02031, K02032]
  PLANPX_2382: hypothetical protein [K03217]
  PLANPX_4589: protein translocase subunit SecD / Protein translocase subunit SecF [K12257]
  PLANPX_6032: hypothetical protein [K03073]
  PLANPX_2086: hypothetical protein [K03075]
  PLANPX_4315: hypothetical protein [K03075]
  PLANPX_5995: protein translocase subunit SecY [K03076]
  PLANPX_4588: protein translocase subunit YajC [K03210]
  PLANPX_3110: protein translocase subunit SecA [K03070; EC 7.4.2.8]
  PLANPX_4474: protein translocase subunit SecA [K03070; EC 7.4.2.8]
  PLANPX_3264: signal recognition particle receptor FtsY [K03110]
  PLANPX_1811: signal recognition particle protein Ffh [K03106; EC 3.6.5.4]
  PLANPX_3757: phospholipase [K01114; EC 3.1.4.3]

## Compounds on the reference map, across all species
Oxygen; Orthophosphate; Sulfate; Succinate semialdehyde; 4-Aminobutanoate; L-Noradrenaline; L-Adrenaline; L-Fucose; N-Butyryl-L-homoserine lactone; N-(3-Oxooctanoyl)homoserine lactone; N-Heptanoylhomoserine lactone; N-(3-Hydroxy-7-cis-tetradecenoyl)homoserine lactone; 2-Heptyl-3-hydroxy-quinolone; AI-2; 3',5'-Cyclic diGMP; CAI-1; N-Acyl-L-homoserine lactone; cis-11-Methyl-2-dodecenoic acid; 2-Heptyl-4(1H)-quinolone; N-(4-Coumaroyl)-L-homoserine lactone; (4S)-4-Hydroxy-5-phosphooxypentane-2,3-dione; N-(3-Hydroxybutanoyl)-L-homoserine lactone; N-Hexanoyl-L-homoserine lactone; N-(3-Oxohexanoyl)-L-homoserine lactone; N-Octanoyl-L-homoserine lactone; N-3-Hydroxyoctanoyl-L-homoserine lactone; N-3-Oxo-dodecanoyl-L-homoserine lactone; cis-2-Dodecenoic acid; AIP-1; CSP; CSP; Blp; SHP2; SHP3; cCF10; iCF10; cAD1; iAD1; ComX pheromone; PhrA pentapeptide; PhrC pentapeptide; PhrE pentapeptide; PhrF pentapeptide; PhrG pentapeptide; PhrH pentapeptide; PhrK pentapeptide; NprX peptide; PapR peptide; AIP-2; AIP-3; AIP-4; AgrD peptide; AgrD1 peptide; GBAP; R-THMF

## Related pathways
  Flagellar assembly
